Amino sugar and nucleotide sugar metabolism in Bacteroides cutis (metagenomic species pangenome msp_0363)
Subsystem of Gut microbiome atlas model msp_0363, a genome-scale metabolic model of Bacteroides cutis (metagenomic species pangenome msp_0363). It holds 26 reactions.
The model file names no subsystems; reactions are grouped by the subsystem or pathway that their identifiers have in BiGG, VMH, KEGG or MetaCyc, so a group may be only a fragment of its pathway.

- H2O + Chitobiose -> 2 N-Acetyl-D-glucosamine in the cytosol. Hexosaminidase (EC 3.2.1.52), no gene assigned.
- N-Acetyl-D-glucosamine <-> N-Acetyl-D-mannosamine in the cytosol. N-Acyl-D-glucosamine 2-epimerase (EC 5.1.3.8), no gene assigned.
- H2O + Phosphoenolpyruvate + N-Acetyl-D-mannosamine -> Phosphate + H+ + Neu5Ac in the cytosol. N-Acetylneuraminate pyruvate-lyase (pyruvate-phosphorylating) (EC 2.5.1.56, 4.1.3.19), no gene assigned.
- CTP + Neu5Ac -> PPi + CMP-N-acetylneuraminate in the cytosol. CTP:N-acylneuraminate cytidylyltransferase (EC 2.7.7.43), no gene assigned.
- Neu5Ac <-> Pyruvate + N-Acetyl-D-mannosamine in the cytosol. N-Acetylneuraminate pyruvate-lyase (EC 4.1.3.3), no gene assigned.
- ATP + GLUM -> ADP + D-Glucosamine phosphate in the cytosol. ATP:D-glucosamine phosphotransferase (EC 2.7.1.1, 2.7.1.8), no gene assigned.
- H2O + D-Glucosamine phosphate <-> NH3 + D-fructose-6-phosphate in the cytosol. D-Glucosamine-6-phosphate ketol-isomerase(deaminating) (EC 3.5.99.6), no gene assigned.
- D-Glucosamine1-phosphate <-> D-Glucosamine phosphate in the cytosol. D-Glucosamine 1-phosphate 1,6-phosphomutase (EC 5.4.2.10, 5.4.2.2), no gene assigned.
- CDP-glucose -> H2O + CDP-4-dehydro-6-deoxy-D-glucose in the cytosol. CDPglucose 4,6-hydro-lyase (EC 4.2.1.45), no gene assigned.
- NADH + H+ + CDP-4-dehydro-6-deoxy-D-glucose -> H2O + NAD + CDP-4-dehydro-3,6-dideoxy-D-glucose in the cytosol. CDP-4-dehydro-3,6-dideoxy-D-glucose:NAD+ 3-oxydoreductase (EC 1.17.1.1), no gene assigned.
- NADPH + H+ + CDP-4-dehydro-6-deoxy-D-glucose -> H2O + NADP + CDP-4-dehydro-3,6-dideoxy-D-glucose in the cytosol. CDP-4-dehydro-3,6-dideoxy-D-glucose:NADP+ 3-oxydoreductase (EC 1.17.1.1), no gene assigned.
- CTP + NeuNGc -> PPi + CMP-NeuNGc in the cytosol. CTP:N-acylneuraminate cytidylyltransferase (EC 2.7.7.43), no gene assigned.
- H2O + Phosphoenolpyruvate + N-Acetylmannosamine 6-phosphate -> Phosphate + H+ + N-Acetylneuraminate 9-phosphate in the cytosol. N-Acetylneuraminate 9-phosphate pyruvate-lyase (EC 2.5.1.56, 2.5.1.57), no gene assigned.
- 2-Oxoglutarate + UDP-2-acetamido-4-amino-2,4,6-trideoxyglucose -> L-Glutamate + UDP-2-acetamido-4-dehydro-2,6-dideoxyglucose in the cytosol. UDP-2-acetamido-4-amino-2,4,6-trideoxyglucose:2-oxoglutarate (EC 2.6.1.34), no gene assigned.
- Acetyl-CoA + D-Glucosamine1-phosphate -> CoA + H+ + N-Acetyl-D-glucosamine1-phosphate in the cytosol. Acetyl-CoA:D-glucosamine-1-phosphate N-acetyltransferase (EC 2.3.1.157, 2.3.1.4), no gene assigned.
- UTP + N-Acetyl-D-glucosamine1-phosphate <-> PPi + UDP-N-acetylglucosamine in the cytosol. UTP:N-acetyl-alpha-D-glucosamine-1-phosphate uridylyltransferase (EC 2.7.7.23), no gene assigned.
- UDP-N-acetylglucosamine <-> UDP-N-acetyl-D-mannosamine in the cytosol. UDP-N-acetyl-D-glucosamine 2-epimerase (EC 5.1.3.14), no gene assigned.
- H2O + UDP-N-acetyl-D-mannosamine -> UDP + N-Acetyl-D-mannosamine in the cytosol. rxn01953 (EC 3.1.4.-, 5.1.3.14), no gene assigned.
- UDP-N-acetylglucosamine + Phosphoenolpyruvate <-> Phosphate + H+ + UDP-N-acetylglucosamine enolpyruvate in the cytosol. Phosphoenolpyruvate:UDP-N-acetyl-D-glucosamine (EC 2.5.1.7), no gene assigned.
- NADH + H+ + UDP-N-acetylglucosamine enolpyruvate -> NAD + UDP-MurNAc in the cytosol. UDP-N-acetylmuramate:NADP+ oxidoreductase (EC 1.1.1.158), no gene assigned.
- NADPH + H+ + UDP-N-acetylglucosamine enolpyruvate -> NADP + UDP-MurNAc in the cytosol. UDP-N-acetylmuramate:NADP+ oxidoreductase (EC 1.1.1.158), no gene assigned.
- H2O + 2 NAD + UDP-N-acetyl-D-galactosamine -> 2 NADH + 3 H+ + UDP-N-acetyl-D-galactosaminuronic acid in the cytosol. rxn04703 (EC 1.1.1.-), no gene assigned.
- 2-Oxoglutarate + UDP-L-Ara4N -> L-Glutamate + UDP-L-Ara4O in the cytosol. rxn07474 (EC 2.6.1.-), no gene assigned.
- Undecaprenylphosphate + UDP-L-Ara4FN <-> UDP + Undecaprenyl phosphate alpha-L-Ara4FN in the cytosol. rxn07476 (EC 2.7.8.-), no gene assigned.
- H2O + MurNAc 6-phosphate -> D-Lactate + N-Acetyl-D-glucosamine 6-phosphate in the cytosol. N-acetylmuramate 6-phosphate hydrolase (EC 4.2.1.126), no gene assigned.
- H2O + N-Acetyl-D-glucosamine 6-phosphate -> Acetate + D-Glucosamine phosphate in the cytosol. N-Acetyl-D-glucosamine-6-phosphate amidohydrolase (EC 3.5.1.25), no gene assigned.